Organism: Spiroplasma diminutum CUAS-1. Proteins placed by automatic annotation (unreviewed entries).

Sub-pathway: D-glyceraldehyde 3-phosphate and acetaldehyde from 2-deoxy-alpha-D-ribose 1-phosphate
Step 2 of 2: deoxyribose-phosphate aldolase (EC 4.1.2.4). Genes: deoC (SDIMI_v3c03950, S5LWD3)
  2-deoxy-D-ribose 5-phosphate = D-glyceraldehyde 3-phosphate + acetaldehyde [RHEA:12821]

Pathway: 2-deoxy-D-ribose 1-phosphate degradation (carbohydrate degradation) in Spiroplasma diminutum CUAS-1.
